A KEGG organism pathway
Organism: Salvelinus fontinalis (brook trout) (Eukaryotes > Animals > Fishes > other Teleostei)
Genes are placed on KEGG's reference pathway by orthology. The organism may not use every step.

Reactions:
* 2-trans,6-trans-Farnesal => Farnesoic acid. 2-trans,6-trans-Farnesal + NAD+ + H2O <=> Farnesoic acid + NADH + H+ (R08146, EC 1.2.1.3). Catalysed by aldehyde dehydrogenase (NAD+): 129822398, 129822399, aldh16a1 (129823531), 129827587, 129831638, 129837367, 129857315, aldh3a2b (129868800).
* Cholesterol => 7-Dehydrocholesterol. Cholesterol + Oxygen + NADH + H+ <=> 7-Dehydrocholesterol + NAD+ + 2 H2O (R11007, EC 1.14.19.21). Catalysed by cholesterol 7-desaturase: 129818504.
* Cholesterol => 7-Dehydrocholesterol. Cholesterol + Oxygen + NADPH + H+ <=> 7-Dehydrocholesterol + NADP+ + 2 H2O (R11008, EC 1.14.19.21). Catalysed by cholesterol 7-desaturase: 129818504.

This pathway is Insect hormone biosynthesis - Salvelinus fontinalis (brook trout).
KEGG pathway sfon00981
Class: Metabolism > Metabolism of terpenoids and polyketides
